One subsystem of EMBL GEMs Jiangella gansuensis DSM 44835, a genome-scale metabolic model of Jiangella gansuensis DSM 44835: 16 reactions and 19 genes.
The model file names no subsystems; reactions are grouped by the subsystem or pathway that their identifiers have in BiGG, VMH, KEGG or MetaCyc, so a group may be only a fragment of its pathway.

1. Allantoate amidinohydrolase  reversible, EC 3.5.3.4
   Allantoate + H2O ⇌ (-)-Ureidoglycolate + Urea  (cytosol)
   Genes: WP_026874513.1

2. Phosphoribosylpyrophosphate synthetase, EC 2.7.6.1
   ATP + Alpha-D-Ribose 5-phosphate ⇌ AMP + H+ + 5-Phospho-alpha-D-ribose 1-diphosphate  (cytosol)
   Genes: WP_026874668.1 or WP_026874855.1

3. ATP phosphoribosyltransferase, EC 2.4.2.17
   ATP + 5-Phospho-alpha-D-ribose 1-diphosphate → Diphosphate + 1-(5-Phosphoribosyl)-ATP  (cytosol)
   Genes: WP_026877037.1

4. Phosphoribosyl-ATP pyrophosphatase, EC 3.6.1.31
   H2O + 1-(5-Phosphoribosyl)-ATP → H+ + Diphosphate + 1-(5-Phosphoribosyl)-AMP  (cytosol)
   Genes: WP_026877036.1

5. Phosphoribosyl-AMP cyclohydrolase, EC 3.5.4.19
   H2O + 1-(5-Phosphoribosyl)-AMP → 1-(5-Phosphoribosyl)-5-[(5-phosphoribosylamino)methylideneamino]imidazole-4-carboxamide  (cytosol)
   Genes: WP_026875662.1

6. 1-(5-phosphoribosyl)-5-[(5-phosphoribosylamino)methylideneamino)imidazole-4-carboxamide isomerase, EC 5.3.1.16
   1-(5-Phosphoribosyl)-5-[(5-phosphoribosylamino)methylideneamino]imidazole-4-carboxamide ⇌ 5-[(5-phospho-1-deoxyribulos-1-ylamino)methylideneamino]-1-(5-phosphoribosyl)imidazole-4-carboxamide  (cytosol)
   Genes: WP_026875659.1

7. Imidazole-glycerol-3-phosphate synthase, EC 4.1.3.-
   L-Glutamine + 5-[(5-phospho-1-deoxyribulos-1-ylamino)methylideneamino]-1-(5-phosphoribosyl)imidazole-4-carboxamide → 5-Amino-1-(5-Phospho-D-ribosyl)imidazole-4-carboxamide + D-erythro-1-(Imidazol-4-yl)glycerol 3-phosphate + L-Glutamate + H+  (cytosol)
   Genes: WP_026875660.1

8. Imidazoleglycerol-phosphate dehydratase, EC 4.2.1.19
   D-erythro-1-(Imidazol-4-yl)glycerol 3-phosphate → H2O + 3-(Imidazol-4-yl)-2-oxopropyl phosphate  (cytosol)
   Genes: WP_026875655.1

9. Histidinol-phosphate transaminase, EC 2.6.1.9
   L-Glutamate + 3-(Imidazol-4-yl)-2-oxopropyl phosphate → 2-Oxoglutarate + L-Histidinol phosphate  (cytosol)
   Genes: WP_035812400.1 or WP_084469357.1 or WP_084470125.1

10. Histidinol-phosphatase, EC 3.1.3.15
   H2O + L-Histidinol phosphate → L-Histidinol + Phosphate  (cytosol)
   Genes: WP_026875138.1

11. Histidinol dehydrogenase, EC 1.1.1.23
   H2O + L-Histidinol + 2 Nicotinamide adenine dinucleotide → 3 H+ + L-Histidine + 2 Nicotinamide adenine dinucleotide - reduced  (cytosol)
   Genes: WP_026875654.1

12. Histidase r, EC 4.3.1.3
   L-Histidine → Ammonium + Urocanate  (cytosol)
   Genes: WP_026877769.1

13. Urocanase, EC 4.2.1.49
   H2O + Urocanate → 4-Imidazolone-5-propanoate  (cytosol)
   Genes: WP_035815246.1

14. Imidazolonepropionase, EC 3.5.2.7
   H2O + 4-Imidazolone-5-propanoate → H+ + N-Formimidoyl-L-glutamate  (cytosol)
   Genes: WP_026877758.1 or WP_051426036.1

15. FORGLUIH, EC 3.5.3.13
   2 H+ + H2O + N-Formimidoyl-L-glutamate → Ammonia + N-Formyl-L-glutamate  (cytosol)
   Genes: WP_026874451.1

16. N-Formyl-L-glutamate amidohydrolase, EC 3.5.1.68
   H2O + N-Formyl-L-glutamate → Formate + L-Glutamate + 2 H+  (cytosol)

Subsystem: Histidine metabolism